Organism: Enterovirga rhinocerotis. Proteins placed by automatic annotation (unreviewed entries).

Sub-pathway: D-glyceraldehyde 3-phosphate and glycerone phosphate from D-glucose
Step 2 of 4: glucose-6-phosphate isomerase (EC 5.3.1.9). Genes: tal (EV668_2849, A0A4R7BWR0)
  alpha-D-glucose 6-phosphate = beta-D-fructose 6-phosphate [RHEA:11816]
Step 4 of 4: fructose-bisphosphate aldolase (EC 4.1.2.13). Genes: EV668_1932 (A0A4R7C7L9)
  beta-D-fructose 1,6-bisphosphate = D-glyceraldehyde 3-phosphate + dihydroxyacetone phosphate [RHEA:14729]

Sub-pathway: D-glyceraldehyde 3-phosphate from glycerone phosphate
Step 1 of 1: triose-phosphate isomerase (EC 5.3.1.1). Genes: tpiA (EV668_1262, A0A4R7C766)
  D-glyceraldehyde 3-phosphate = dihydroxyacetone phosphate [RHEA:18585]

Sub-pathway: pyruvate from D-glyceraldehyde 3-phosphate
Step 2 of 5: phosphoglycerate kinase (EC 2.7.2.3). Genes: pgk (EV668_1930, A0A4R7C9C7)
  (2R)-3-phosphoglycerate + ATP = (2R)-3-phospho-glyceroyl phosphate + ADP [RHEA:14801]
Step 3 of 5: phosphoglycerate mutase (2,3-diphosphoglycerate-dependent) (EC 5.4.2.11); phosphoglycerate mutase (2,3-diphosphoglycerate-independent) (EC 5.4.2.12). Genes: gpmI (EV668_4338, A0A4R7BP16)
  (2R)-2-phosphoglycerate = (2R)-3-phosphoglycerate [RHEA:15901]
Step 4 of 5: phosphopyruvate hydratase (EC 4.2.1.11). Genes: eno (EV668_2070, A0A4R7C8S1)
  (2R)-2-phosphoglycerate = phosphoenolpyruvate + H2O [RHEA:10164]
Step 5 of 5: pyruvate kinase (EC 2.7.1.40). Genes: EV668_3791 (A0A4R7BUX0)
  pyruvate + ATP = phosphoenolpyruvate + ADP + H(+) [RHEA:18157]

Pathway: glycolysis (carbohydrate degradation) in Enterovirga rhinocerotis.
